Nitrogen metabolism in Algoriphagus marincola DSM 16067
Subsystem of EMBL GEMs Algoriphagus marincola DSM 16067, a genome-scale metabolic model of Algoriphagus marincola DSM 16067. It holds 9 reactions and 7 genes.
The model file names no subsystems; reactions are grouped by the subsystem or pathway that their identifiers have in BiGG, VMH, KEGG or MetaCyc, so a group may be only a fragment of its pathway.

reaction | equation | compartment | EC | gene rule | PMID
AGMDA: Agmatine deaminase | Agmatine + H2O -> H+ + Ammonium + N-Carbamoylputrescine | cytosol | 3.5.3.12 | WP_051260874.1 | -
CBPAH: N-carbamoylputrescine amidohydrolase | 2 H+ + 2 H2O + N-Carbamoylputrescine -> Bicarbonate + Ammonium + Putrescine | cytosol | - | WP_026947482.1 | -
ALLTN: Allantoinase | Allantoin + H2O -> Allantoate + H+ | cytosol | 3.5.2.5 | WP_026945379.1 or WP_026947309.1 | -
GLYCL_2: GLYCL 2 | CO2 + 5,10-Methylenetetrahydrofolate + Nicotinamide adenine dinucleotide - reduced + Ammonium -> Glycine + Nicotinamide adenine dinucleotide + 5,6,7,8-Tetrahydrofolate | cytosol | 2.1.2.10 | WP_026947237.1 | -
H2CO3D: Carboxylic acid dissociation | CO2 + H2O <-> Carbonic acid | cytosol | - | WP_026945642.1 or WP_081701379.1 | -
NO3R2bpp: Nitrate reductase (Menaquinol-8) (periplasm) | Menaquinol 8 [cytosol] + Nitrate [periplasm] -> Menaquinone 8 [cytosol] + H2O [periplasm] + Nitrite [periplasm] | several | 1.7.99.4 | - | -
NTRIR3pp: Nitrite Reductase (Ubiquinole-8, periplasm) | 3 Ubiquinol-8 [cytosol] + 2 H+ [periplasm] + Nitrite [periplasm] -> 3 Ubiquinone-8 [cytosol] + 2 H2O [periplasm] + Ammonium [periplasm] | several | - | - | -
NTRIR4pp: Nitrite Reductase (Menaquinole-8, periplasm) | 3 Menaquinol 8 [cytosol] + 2 H+ [periplasm] + Nitrite [periplasm] -> 3 Menaquinone 8 [cytosol] + 2 H2O [periplasm] + Ammonium [periplasm] | several | - | - | -
UGLYCH: Ureidoglycolate hydrolase | 2 H+ + H2O + (-)-Ureidoglycolate -> CO2 + Glyoxylate + 2 Ammonium | cytosol | 3.5.3.19 | - | -